L-phenylalanine degradation in Octadecabacter ascidiaceicola

Class: Amino-acid degradation. Proteins placed by automatic annotation (unreviewed entries).

Other members. Genes: OCA8868_02585 (A0A238KI63)
